A KEGG organism pathway
Organism: Candidatus Electrothrix aestuarii (Prokaryotes > Bacteria > Thermodesulfobacteriota > Electrothrix)
Derived from the reference map by orthology, which does not show that the pathway is active here.
Only part of this genome's gene assignments is listed here.

Reactions:
* di-trans,poly-cis-Undecaprenyl diphosphate => di-trans,poly-cis-Undecaprenyl phosphate. di-trans,poly-cis-Undecaprenyl diphosphate + H2O <=> di-trans,poly-cis-Undecaprenyl phosphate + Orthophosphate (R05627, EC 3.6.1.27). Catalysed by undecaprenyl-diphosphatase: uppP (Q3M24_11455).

Name of this pathway: Teichoic acid biosynthesis - Candidatus Electrothrix aestuarii
KEGG pathway eaj00552
Class: Metabolism > Glycan biosynthesis and metabolism
